A KEGG organism pathway
Organism: Loxodonta africana (African savanna elephant) (Eukaryotes > Animals > Mammals > Proboscidea)
Projected from a reference pathway through KEGG orthologs, so not all of it need apply to this organism.

Reactions
UDP-alpha-D-galactose + Procollagen 5-hydroxy-L-lysine <=> UDP + 5-(D-Galactosyloxy)-L-lysine-procollagen (R03380, EC 2.4.1.50). Catalysed by collagen beta-1,O-galactosyltransferase: COLGALT2 (100660775), COLGALT1 (100674443); lysyl hydroxylase/galactosyltransferase/glucosyltransferase: PLOD3 (100675876).
UDP-glucose + 5-(D-Galactosyloxy)-L-lysine-procollagen <=> UDP + 1,2-D-Glucosyl-5-D-(galactosyloxy)-L-lysine-procollagen (R04491, EC 2.4.1.66). Catalysed by lysyl hydroxylase/galactosyltransferase/glucosyltransferase: PLOD3.
UDP-N-acetyl-D-galactosamine + [Protein]-L-serine <=> UDP + Tn antigen (R05907, EC 2.4.1.41). Catalysed by polypeptide N-acetylgalactosaminyltransferase: GALNTL6 (100654239), GALNT7 (100654810), GALNT15 (100655185), GALNT12 (100656854), GALNT9 (100657105), GALNT2 (100659710), GALNT16 (100665499), GALNT5 (100667753), GALNT13 (100668610), GALNT1 (100670119), GALNT8 (100670139), GALNT17 (100671874), GALNT14 (100672062), GALNTL5 (100673181), GALNT11 (100673471), GALNT3 (100673641), GALNT18 (100675198), GALNT6 (100677135), GALNT10 (100677320), GALNT4 (111753147).
UDP-D-galactose + Tn antigen <=> UDP + Thomsen-Friedenreich antigen (R05908, EC 2.4.1.122). Catalysed by glycoprotein-N-acetylgalactosamine 3-beta-galactosyltransferase: C1GALT1 (100670784); C1GALT1-specific chaperone 1: 100657957, C1GALT1C1 (100659442), C1GALT1C1L (100661085).
Dolichyl phosphate D-mannose + [Protein]-L-serine <=> Dolichyl phosphate + G13027 (R07620, EC 2.4.1.109). Catalysed by dolichyl-phosphate-mannose-protein mannosyltransferase: POMT2 (100655255), POMT1 (100663873).
UDP-D-xylose + G13051 <=> UDP + G03532 (R09290, EC 2.4.2.42). Catalysed by UDP-D-xylose:beta-D-glucoside alpha-1,3-D-xylosyltransferase: GXYLT2 (100664083), GXYLT1 (100676954).
GDP-L-fucose + [Protein]-L-serine <=> GDP + G13052 (R09295, EC 2.4.1.221). Catalysed by peptide-O-fucosyltransferase: POFUT1 (100659254), POFUT2 (100664414).
UDP-N-acetyl-D-glucosamine + G13052 <=> UDP + G13053 (R09296, EC 2.4.1.222). Catalysed by fringe: LFNG (100655946), MFNG (100669607).
CMP-N-acetylneuraminate + G13054 <=> CMP + G05914 (R09297, EC 2.4.3.6). Catalysed by N-acetyllactosaminide alpha-2,3-sialyltransferase (sialyltransferase 6): ST3GAL3 (100668469).
CMP-N-acetylneuraminate + G13054 <=> CMP + G10982 (R09298, EC 2.4.3.1). Catalysed by beta-galactoside alpha-2,6-sialyltransferase (sialyltransferase 1): ST6GAL1 (100664378); beta-galactoside alpha-2,6-sialyltransferase (sialyltransferase 2): ST6GAL2 (100660981).
UDP-D-galactose + G13053 <=> UDP + G13054 (R09299, EC 2.4.1.-). Catalysed by beta-1,4-galactosyltransferase 1: B4GALT1 (100659897); beta-1,4-galactosyltransferase 2: B4GALT2 (100657659); beta-1,4-galactosyltransferase 3: 100666904, B4GALT3 (100671768).
UDP-N-acetyl-D-glucosamine + [Protein]-L-serine <=> UDP + G12573 (R09304, EC 2.4.1.255). Catalysed by protein O-GlcNAc transferase: OGT (100662852); EGF domain-specific O-GlcNAc transferase: EOGT (100671086).
UDP-D-glucose + [Protein]-L-serine <=> UDP + G13051 (R09315, EC 2.4.1.376). Catalysed by EGF-domain serine glucosyl/xylosyltransferase: POGLUT1 (100661725).
UDP-D-glucose + G13052 <=> UDP + G10981 (R09316, EC 2.4.1.-). Catalysed by UDP-glucose:O-linked fucose beta-1,3-glucosyltransferase: B3GLCT (100670231).
UDP-D-xylose + G03532 <=> UDP + G10913 (R12637, EC 2.4.2.62). Catalysed by xylosyl alpha-1,3-xylosyltransferase: XXYLT1 (104846154).

Other genes on the map
POFUT3 (100668078): alpha-(1,3)-fucosyltransferase 10 isoform X1 [K09669; EC 2.4.1.221]
POFUT4 (100677636): alpha-(1,3)-fucosyltransferase 11 isoform X1 [K11257; EC 2.4.1.221]

The pathway described above: Other types of O-glycan biosynthesis - Loxodonta africana (African savanna elephant)
KEGG pathway lav00514
Class: Metabolism > Glycan biosynthesis and metabolism

O-linked glycosylation is the attachment of monosaccharides to the hydroxyl groups of amino acids, mostly serine and threonine, and is found in eukaryotes, archaea and bacteria. O-glycans exhibit diverse types of modifications where the innermost monosaccharide is N-acetylgalactosamine (map00512), mannose in mammals (map00515), and others (this map) including N-acetylglucosamine, fucose, glucose, galactose, mannose in yeast and arabinose in plants.
